A KEGG organism pathway
Organism: Corynebacterium confusum (Prokaryotes > Bacteria > Actinomycetota > Corynebacterium)
Projected from a reference pathway through KEGG orthologs, so not all of it need apply to this organism.

[Reactions]
* Dolichyl phosphate D-mannose + [Protein]-L-serine => (Man)1 (Ser/Thr)1. Dolichyl phosphate D-mannose + [Protein]-L-serine <=> Dolichyl phosphate + G13027 (R07620, EC 2.4.1.109). Catalysed by dolichyl-phosphate-mannose-protein mannosyltransferase: pmt (CCONF_03915).

This pathway is Mannose type O-glycan biosynthesis - Corynebacterium confusum.
KEGG pathway ccou00515
Class: Metabolism > Glycan biosynthesis and metabolism
